Pyruvate fermentation to lactate in Planomicrobium soli

Class: Fermentation. Proteins placed by automatic annotation (unreviewed entries).

Sub-pathway: (S)-lactate from pyruvate
Step 1 of 1: L-lactate dehydrogenase (EC 1.1.1.27). Genes: ldh (B0H99_10158, A0A2P8H6K3)
  (S)-lactate + NAD(+) = pyruvate + NADH + H(+) [RHEA:23444]
